Pathway: Arginine and proline metabolism - Nakamurella antarctica
KEGG pathway nak00330
Organism: Nakamurella antarctica (Prokaryotes > Bacteria > Actinomycetota > Nakamurella)
Genes are placed on KEGG's reference pathway by orthology. The organism may not use every step.
Only part of this genome's gene assignments is listed here.
Class: Metabolism > Amino acid metabolism

Proline metabolism (module M00972, complete in this genome)
(1) L-Ornithine <=> L-Glutamate 5-semialdehyde. L-Ornithine + 2-Oxoglutarate <=> L-Glutamate 5-semialdehyde + L-Glutamate (R00667, EC 2.6.1.13). Catalysed by ornithine--oxo-acid transaminase: rocD (EH165_05635).
(2) L-Glutamate 5-semialdehyde <=> (S)-1-Pyrroline-5-carboxylate. L-Glutamate 5-semialdehyde <=> (S)-1-Pyrroline-5-carboxylate + H2O (R03314). Non-enzymatic.
(3) (S)-1-Pyrroline-5-carboxylate <=> L-Proline. L-Proline + NAD+ <=> (S)-1-Pyrroline-5-carboxylate + NADH + H+ (R01248, EC 1.5.1.2). Catalysed by pyrroline-5-carboxylate reductase: proC (EH165_12140). Alternatively: L-Proline + NADP+ <=> (S)-1-Pyrroline-5-carboxylate + NADPH + H+ (R01251, EC 1.5.1.2). Catalysed by pyrroline-5-carboxylate reductase: proC.
(4) L-Proline => (S)-1-Pyrroline-5-carboxylate. L-Proline + Quinone <=> (S)-1-Pyrroline-5-carboxylate + Hydroquinone (R01253, EC 1.5.5.2). Catalysed by proline dehydrogenase: EH165_01445.

Proline biosynthesis, glutamate => proline (module M00015, complete in this genome)
(1) L-Glutamate => L-Glutamyl 5-phosphate. ATP + L-Glutamate <=> ADP + L-Glutamyl 5-phosphate (R00239, EC 2.7.2.11). Catalysed by glutamate 5-kinase: EH165_10190.
(2) L-Glutamyl 5-phosphate => L-Glutamate 5-semialdehyde. L-Glutamate 5-semialdehyde + Orthophosphate + NADP+ <=> L-Glutamyl 5-phosphate + NADPH + H+ (R03313, EC 1.2.1.41). Catalysed by glutamate-5-semialdehyde dehydrogenase: EH165_10185.
(3) L-Glutamate 5-semialdehyde <=> (S)-1-Pyrroline-5-carboxylate. L-Glutamate 5-semialdehyde <=> (S)-1-Pyrroline-5-carboxylate + H2O (R03314). Non-enzymatic.
(4) (S)-1-Pyrroline-5-carboxylate <=> L-Proline. Reaction R01251 (proC), as in step 3 of module M00972.

Further reactions
  N4-Acetylaminobutanal => 4-Acetamidobutanoate. N4-Acetylaminobutanal + NAD+ + H2O <=> 4-Acetamidobutanoate + NADH + H+ (R05050, EC 1.2.1.3). Catalysed by aldehyde dehydrogenase (NAD+): EH165_10955.
  L-Glutamate 5-semialdehyde => L-Glutamate. L-Glutamate 5-semialdehyde + NADP+ + H2O <=> L-Glutamate + NADPH + H+ (R13148, EC 1.2.1.88). Catalysed by 1-pyrroline-5-carboxylate dehydrogenase: pruA (EH165_01450).
  4-Guanidinobutanamide => 4-Guanidinobutanoate. 4-Guanidinobutanamide + H2O <=> 4-Guanidinobutanoate + Ammonia (R03180, EC 3.5.1.4). Catalysed by amidase: EH165_09295.
  Agmatine => N-Carbamoylputrescine. Agmatine + H2O <=> N-Carbamoylputrescine + Ammonia (R01416, EC 3.5.3.12). Catalysed by agmatine deiminase: EH165_11710.
  N-Carbamoylputrescine => Putrescine. N-Carbamoylputrescine + H2O <=> Putrescine + CO2 + Ammonia (R01152, EC 3.5.1.53). Catalysed by N-carbamoylputrescine amidase: EH165_11715.
  4-Aminobutyraldehyde => 4-Aminobutanoate. 4-Aminobutyraldehyde + NADP+ + H2O <=> 4-Aminobutanoate + NADPH + H+ (R01986, EC 1.2.1.3). Catalysed by aldehyde dehydrogenase (NAD+): EH165_10955.
  4-Aminobutyraldehyde => 4-Aminobutanoate. 4-Aminobutyraldehyde + NAD+ + H2O <=> 4-Aminobutanoate + NADH + H+ (R02549, EC 1.2.1.3). Catalysed by aldehyde dehydrogenase (NAD+): EH165_10955.
  L-Glutamate 5-semialdehyde => L-Glutamate. L-Glutamate 5-semialdehyde + NAD+ + H2O <=> L-Glutamate + NADH + H+ (R00245, EC 1.2.1.88). Catalysed by 1-pyrroline-5-carboxylate dehydrogenase: pruA.
  (S)-1-Pyrroline-5-carboxylate => L-Glutamate. (S)-1-Pyrroline-5-carboxylate + NAD+ + 2 H2O <=> L-Glutamate + NADH + H+ (R00707, EC 1.2.1.88). Catalysed by 1-pyrroline-5-carboxylate dehydrogenase: pruA.
  L-1-Pyrroline-3-hydroxy-5-carboxylate => Hydroxyproline. Hydroxyproline + NAD+ <=> L-1-Pyrroline-3-hydroxy-5-carboxylate + NADH + H+ (R03291, EC 1.5.1.2). Catalysed by pyrroline-5-carboxylate reductase: proC.
  L-1-Pyrroline-3-hydroxy-5-carboxylate => Hydroxyproline. Hydroxyproline + NADP+ <=> L-1-Pyrroline-3-hydroxy-5-carboxylate + NADPH + H+ (R03293, EC 1.5.1.2). Catalysed by pyrroline-5-carboxylate reductase: proC.
  L-4-Hydroxyglutamate semialdehyde => L-erythro-4-Hydroxyglutamate. L-erythro-4-Hydroxyglutamate + NADH + H+ <=> L-4-Hydroxyglutamate semialdehyde + NAD+ + H2O (R05051, EC 1.2.1.88). Catalysed by 1-pyrroline-5-carboxylate dehydrogenase: pruA.
  L-1-Pyrroline-3-hydroxy-5-carboxylate => L-erythro-4-Hydroxyglutamate. L-1-Pyrroline-3-hydroxy-5-carboxylate + NAD+ + 2 H2O <=> L-erythro-4-Hydroxyglutamate + NADH + H+ (R04444, EC 1.2.1.88). Catalysed by 1-pyrroline-5-carboxylate dehydrogenase: pruA.
  L-1-Pyrroline-3-hydroxy-5-carboxylate => L-erythro-4-Hydroxyglutamate. L-1-Pyrroline-3-hydroxy-5-carboxylate + NADP+ + 2 H2O <=> L-erythro-4-Hydroxyglutamate + NADPH + H+ (R04445, EC 1.2.1.88). Catalysed by 1-pyrroline-5-carboxylate dehydrogenase: pruA.

Modules complete in this genome
  Proline biosynthesis, glutamate => proline (M00015)
  Proline degradation, proline => glutamate (M00970)
  Proline metabolism (M00972)
